# Naphthalene degradation - Sphaerotilus microaerophilus
KEGG pathway smio00626
Organism: Sphaerotilus microaerophilus (Prokaryotes > Bacteria > Betaproteobacteria > Sphaerotilus)
Projected from a reference pathway through KEGG orthologs, so not all of it need apply to this organism.
Class: Metabolism > Xenobiotics biodegradation and metabolism

[Reactions]
* 1-Hydroxymethylnaphthalene => 1-Naphthaldehyde. 1-Hydroxymethylnaphthalene + NAD+ <=> 1-Naphthaldehyde + NADH + H+ (R06917, EC 1.1.1.1). Catalysed by S-(hydroxymethyl)glutathione dehydrogenase / alcohol dehydrogenase: adhC1 (CATMQ487_04710); alcohol dehydrogenase, propanol-preferring: CATMQ487_06250.
* (2-Naphthyl)methanol => 2-Naphthaldehyde. (2-Naphthyl)methanol + NAD+ <=> 2-Naphthaldehyde + NADH + H+ (R06927, EC 1.1.1.1). Catalysed by S-(hydroxymethyl)glutathione dehydrogenase / alcohol dehydrogenase: adhC1; alcohol dehydrogenase, propanol-preferring: CATMQ487_06250.
